XMP biosynthesis via salvage pathway in Thomasclavelia ramosa DSM 1402

Class: Purine metabolism. Proteins placed by automatic annotation (unreviewed entries).

Sub-pathway: XMP from xanthine
Step 1 of 1: xanthine phosphoribosyltransferase (EC 2.4.2.22). Genes: xpt (CLORAM_02427, B0N744)
  XMP + diphosphate = xanthine + 5-phospho-alpha-D-ribose 1-diphosphate [RHEA:10800]
